Organism: Acrocarpospora macrocephala. Proteins placed by automatic annotation (unreviewed entries).

Sub-pathway: 2-oxobutanoate from pyruvate
Step 1 of 3: (R)-citramalate synthase (EC 2.3.3.21). Genes: cimA_1 (Amac_045320, A0A5M3WNR2), cimA_2 (Amac_092210, A0A5M3X3C2)
  pyruvate + acetyl-CoA + H2O = (3R)-citramalate + CoA + H(+) [RHEA:19045]

Sub-pathway: L-isoleucine from 2-oxobutanoate
Step 1 of 4: acetolactate synthase (EC 2.2.1.6). Genes: ilvB_4 (Amac_045490, A0A5M3WS20), ilvH (Amac_045480, A0A5M3WUJ6)
  2 pyruvate + H(+) = (2S)-2-acetolactate + CO2 [RHEA:25249]
Step 2 of 4: ketol-acid reductoisomerase (NADP(+)) (EC 1.1.1.86); ketol-acid reductoisomerase [NAD(P)(+)] (EC 1.1.1.383). Genes: ilvC1 (Amac_045470, A0A5M3WQT1)
  (2R)-2,3-dihydroxy-3-methylbutanoate + NADP(+) = (2S)-2-acetolactate + NADPH + H(+) [RHEA:22068]
  (2R,3R)-2,3-dihydroxy-3-methylpentanoate + NADP(+) = (S)-2-ethyl-2-hydroxy-3-oxobutanoate + NADPH + H(+) [RHEA:13493]
Step 3 of 4: dihydroxy-acid dehydratase (EC 4.2.1.9). Genes: ilvD (Amac_087330, A0A5M3X3C8)
  (2R,3R)-2,3-dihydroxy-3-methylpentanoate = (S)-3-methyl-2-oxopentanoate + H2O [RHEA:27694]
  (2R)-2,3-dihydroxy-3-methylbutanoate = 3-methyl-2-oxobutanoate + H2O [RHEA:24809]
Step 4 of 4: branched-chain-amino-acid transaminase (EC 2.6.1.42). Genes: ilvE_2 (Amac_061810, A0A5M3WUM1)
  L-leucine + 2-oxoglutarate = 4-methyl-2-oxopentanoate + L-glutamate [RHEA:18321]
  L-isoleucine + 2-oxoglutarate = (S)-3-methyl-2-oxopentanoate + L-glutamate [RHEA:24801]
  L-valine + 2-oxoglutarate = 3-methyl-2-oxobutanoate + L-glutamate [RHEA:24813]
Step 4 of 4: branched-chain-amino-acid transaminase (EC 2.6.1.42). Genes: ilvE_1 (Amac_045340, A0A5M3WNQ8)
  L-isoleucine + 2-oxoglutarate = (S)-3-methyl-2-oxopentanoate + L-glutamate [RHEA:24801]
  L-valine + 2-oxoglutarate = 3-methyl-2-oxobutanoate + L-glutamate [RHEA:24813]
  L-leucine + 2-oxoglutarate = 4-methyl-2-oxopentanoate + L-glutamate [RHEA:18321]
Step 4 of 4: branched-chain-amino-acid transaminase (EC 2.6.1.42). Genes: ilvE_3 (Amac_064180, A0A5M3WZQ7)
  L-valine + 2-oxoglutarate = 3-methyl-2-oxobutanoate + L-glutamate [RHEA:24813]
  L-leucine + 2-oxoglutarate = 4-methyl-2-oxopentanoate + L-glutamate [RHEA:18321]
  L-isoleucine + 2-oxoglutarate = (S)-3-methyl-2-oxopentanoate + L-glutamate [RHEA:24801]

Pathway: L-isoleucine biosynthesis (amino-acid biosynthesis) in Acrocarpospora macrocephala.
